Organism: Paenibacillus rhizophilus. Proteins placed by automatic annotation (unreviewed entries).

Member: glycerol-3-phosphate dehydrogenase [NAD(P)(+)] (EC 1.1.1.94); glycerol-3-phosphate dehydrogenase (NAD(+)) (EC 1.1.1.8). Genes: gpsA (EH198_00340, A0A3N9PCF1)
  sn-glycerol 3-phosphate + NAD(+) = dihydroxyacetone phosphate + NADH + H(+) [RHEA:11092]
  sn-glycerol 3-phosphate + NADP(+) = dihydroxyacetone phosphate + NADPH + H(+) [RHEA:11096]
Member: heptaprenylglyceryl phosphate synthase (EC 2.5.1.n9). Genes: pcrB (EH198_17095, A0A3N9P1W7)
  sn-glycerol 1-phosphate + all-trans-heptaprenyl diphosphate = 3-heptaprenyl-sn-glycero-1-phosphate + diphosphate [RHEA:33495]

Pathway: glycerophospholipid metabolism (membrane lipid metabolism) in Paenibacillus rhizophilus.
